Organism: Cenchrus purpureus
Source: MapMan bin assignment (PLAZA 5.0)

Genes assigned to this bin (15):
GWHGAORA036381, GWHGAORA021925, GWHGAORA021924, GWHGAORA060116, GWHGAORA062583, GWHGAORA024718, GWHGAORA062549, GWHGAORA023168, GWHGAORA060117, GWHGAORA023169, GWHGAORA062584, GWHGAORA024717, GWHGAORA021922, GWHGAORA062550, GWHGAORA036382

MapMan bin: Lipid metabolism > lipid degradation > fatty acid degradation > auxiliary degradation activities > acyl-CoA thioesterase
Identifier: 5.7.3.5.4
Parent bin: Lipid metabolism > lipid degradation > fatty acid degradation > auxiliary degradation activities
